Pyrimidine metabolism - Ceratosolen solmsi marchali (fig wasp)
KEGG pathway csol00240
Organism: Ceratosolen solmsi marchali (fig wasp) (Eukaryotes > Animals > Insects > Hymenoptera)
The steps and any description are KEGG's general ones. This genome's genes are matched to them by orthology.
Class: Metabolism > Nucleotide metabolism

[Pyrimidine degradation, uracil => beta-alanine, thymine => 3-aminoisobutanoate (module M00046, complete in this genome)]
(1) Uracil <=> 5,6-Dihydrouracil. 5,6-Dihydrouracil + NADP+ <=> Uracil + NADPH + H+ (R00978, EC 1.3.1.2). Catalysed by dihydropyrimidine dehydrogenase (NADP+): su(r) (105368293).
(2) 5,6-Dihydrouracil <=> 3-Ureidopropionate. 5,6-Dihydrouracil + H2O <=> 3-Ureidopropionate (R02269, EC 3.5.2.2). Catalysed by dihydropyrimidinase: CRMP (105359146).
(3) 3-Ureidopropionate => beta-Alanine. 3-Ureidopropionate + H2O <=> beta-Alanine + CO2 + Ammonia (R00905, EC 3.5.1.6). Catalysed by beta-ureidopropionase: 105365098, 105365099.
(4) New starting compound: Thymine <=> (R)-5,6-Dihydrothymine. (R)-5,6-Dihydrothymine + NADP+ <=> Thymine + NADPH + H+ (R01415, EC 1.3.1.2). Catalysed by dihydropyrimidine dehydrogenase (NADP+): su(r).
(5) (R)-5,6-Dihydrothymine <=> (R)-3-Ureidoisobutyrate. (R)-5,6-Dihydrothymine + H2O <=> (R)-3-Ureidoisobutyrate (R03055, EC 3.5.2.2). Catalysed by dihydropyrimidinase: CRMP.
(6) (R)-3-Ureidoisobutyrate => (R)-3-Amino-2-methylpropanoate. (R)-3-Ureidoisobutyrate + H2O <=> (R)-3-Amino-2-methylpropanoate + CO2 + Ammonia (R04666, EC 3.5.1.6). Catalysed by beta-ureidopropionase: 105365098, 105365099.

[Pyrimidine deoxyribonucleotide biosynthesis, UDP => dTTP (module M00938, complete in this genome)]
(1) UDP => dUDP. dUDP + Thioredoxin disulfide + H2O <=> Thioredoxin + UDP (R02018, EC 1.17.4.1). Catalysed by ribonucleoside-diphosphate reductase subunit M1: RnrL (105360570); ribonucleoside-diphosphate reductase subunit M2: RnrS (105367942).
(2) dUDP <=> dUTP. ATP + dUDP <=> ADP + dUTP (R02331, EC 2.7.4.6). Catalysed by nucleoside-diphosphate kinase: nmdyn-D7 (105368237), 105368696, awd (105360544).
(3) dUTP => dUMP. dUTP + H2O <=> dUMP + Diphosphate (R02100, EC 3.6.1.23). Catalysed by dUTP diphosphatase: 105368071.
(4) dUMP => dTMP. dUMP + 5,10-Methylenetetrahydrofolate <=> Dihydrofolate + dTMP (R02101, EC 2.1.1.45). Catalysed by thymidylate synthase: Ts (105362655), 105362657.
(5) dTMP => dTDP. ATP + dTMP <=> ADP + dTDP (R02094, EC 2.7.4.9). Catalysed by dTMP kinase: 105368834.
(6) dTDP <=> dTTP. ATP + dTDP <=> ADP + dTTP (R02093, EC 2.7.4.6). Catalysed by nucleoside-diphosphate kinase: nmdyn-D7, 105368696, awd.

[Pyrimidine ribonucleotide biosynthesis, UMP => UDP/UTP,CDP/CTP (module M00052, complete in this genome)]
(1) UMP <=> UDP. ATP + UMP <=> ADP + UDP (R00158, EC 2.7.4.14). Catalysed by UMP-CMP kinase: Dak1 (105362611).
(2) UDP <=> UTP. ATP + UDP <=> ADP + UTP (R00156, EC 2.7.4.6). Catalysed by nucleoside-diphosphate kinase: nmdyn-D7, 105368696, awd.
(3) UTP => CTP. ATP + UTP + Ammonia <=> ADP + Orthophosphate + CTP (R00571, EC 6.3.4.2). Catalysed by CTP synthase: Ctps (105364729). Alternatively: ATP + UTP + L-Glutamine + H2O <=> ADP + Orthophosphate + CTP + L-Glutamate (R00573, EC 6.3.4.2). Catalysed by CTP synthase: Ctps.
(4) CTP <=> CDP. ATP + CDP <=> ADP + CTP (R00570, EC 2.7.4.6). Catalysed by nucleoside-diphosphate kinase: nmdyn-D7, 105368696, awd.

[Deoxyribonucleotide biosynthesis, ADP/GDP/CDP/UDP => dATP/dGTP/dCTP/dUTP (module M00053, complete in this genome)]
(1) ADP => dADP. dADP + Thioredoxin disulfide + H2O <=> Thioredoxin + ADP (R02017, EC 1.17.4.1). Catalysed by ribonucleoside-diphosphate reductase subunit M1: RnrL; ribonucleoside-diphosphate reductase subunit M2: RnrS.
(2) dADP => dATP. ATP + dADP <=> ADP + dATP (R01137, EC 2.7.4.6). Catalysed by nucleoside-diphosphate kinase: nmdyn-D7, 105368696, awd.
(3) New starting compound: GDP => dGDP. dGDP + Thioredoxin disulfide + H2O <=> GDP + Thioredoxin (R02019, EC 1.17.4.1). Catalysed by ribonucleoside-diphosphate reductase subunit M1: RnrL; ribonucleoside-diphosphate reductase subunit M2: RnrS.
(4) dGDP => dGTP. ATP + dGDP <=> ADP + dGTP (R01857, EC 2.7.4.6). Catalysed by nucleoside-diphosphate kinase: nmdyn-D7, 105368696, awd.
(5) New starting compound: CDP => dCDP. dCDP + Thioredoxin disulfide + H2O <=> Thioredoxin + CDP (R02024, EC 1.17.4.1). Catalysed by ribonucleoside-diphosphate reductase subunit M1: RnrL; ribonucleoside-diphosphate reductase subunit M2: RnrS.
(6) dCDP <=> dCTP. ATP + dCDP <=> ADP + dCTP (R02326, EC 2.7.4.6). Catalysed by nucleoside-diphosphate kinase: nmdyn-D7, 105368696, awd.
(7) New starting compound: UDP => dUDP. Reaction R02018 (RnrL, RnrS), as in step 1 of module M00938.
(8) dUDP <=> dUTP. Reaction R02331 (nmdyn-D7, 105368696, awd), as in step 2 of module M00938.

[De novo pyrimidine biosynthesis, glutamine (+ PRPP) => UMP (module M00051, partly present)]
(1) L-Glutamine => Carbamoyl phosphate. 2 ATP + L-Glutamine + HCO3- + H2O <=> 2 ADP + Orthophosphate + L-Glutamate + Carbamoyl phosphate (R00575, EC 6.3.5.5). Catalysed by carbamoyl-phosphate synthase / aspartate carbamoyltransferase / dihydroorotase: rudimentary (105361904).
(2) Carbamoyl phosphate => N-Carbamoyl-L-aspartate. Carbamoyl phosphate + L-Aspartate <=> Orthophosphate + N-Carbamoyl-L-aspartate (R01397, EC 2.1.3.2). Catalysed by carbamoyl-phosphate synthase / aspartate carbamoyltransferase / dihydroorotase: rudimentary.
(3) N-Carbamoyl-L-aspartate <=> (S)-Dihydroorotate. (S)-Dihydroorotate + H2O <=> N-Carbamoyl-L-aspartate (R01993, EC 3.5.2.3). Catalysed by carbamoyl-phosphate synthase / aspartate carbamoyltransferase / dihydroorotase: rudimentary.
(4) (S)-Dihydroorotate <=> Orotate. (S)-Dihydroorotate + Quinone <=> Orotate + Hydroquinone (R01868, EC 1.3.5.2). Catalysed by dihydroorotate dehydrogenase: Dhod (105364034).
(5) Orotate + 5-Phospho-alpha-D-ribose 1-diphosphate <=> Orotidine 5'-phosphate. Orotidine 5'-phosphate + Diphosphate <=> Orotate + 5-Phospho-alpha-D-ribose 1-diphosphate (R01870, EC 2.4.2.10). Catalysed by uridine monophosphate synthetase: r-l (105362155).
(6) Orotidine 5'-phosphate => UMP. Orotidine 5'-phosphate <=> UMP + CO2 (R00965, EC 4.1.1.23). Catalysed by uridine monophosphate synthetase: r-l.

[Further reactions]
* UMP => Uridine. UMP + H2O <=> Uridine + Orthophosphate (R00963, EC 3.1.3.5). Catalysed by 5'-nucleotidase: Nt5b (105360471); 5'-nucleotidase: 105359915.
* Uridine => UMP. ATP + Uridine <=> ADP + UMP (R00964, EC 2.7.1.48). Catalysed by uridine kinase: 105365433, Uck (105366259).
* Uracil <=> Pseudouridine 5'-phosphate. Uracil + D-Ribose 5-phosphate <=> Pseudouridine 5'-phosphate + H2O (R01055, EC 4.2.1.70). Catalysed by pseudouridylate synthase / pseudouridine kinase: 105368259.
* Uridine => UMP. UTP + Uridine <=> UDP + UMP (R00967). Catalysed by uridine kinase: 105365433, Uck.
* Uridine => UMP. GTP + Uridine <=> GDP + UMP (R00968, EC 2.7.1.48). Catalysed by uridine kinase: 105365433, Uck.
* Uridine => UMP. ITP + Uridine <=> IDP + UMP (R00970). Catalysed by uridine kinase: 105365433, Uck.
* Uridine <=> Uracil. Uridine + Orthophosphate <=> Uracil + alpha-D-Ribose 1-phosphate (R01876, EC 2.4.2.3). Catalysed by uridine phosphorylase: 105362000, 105361772.
* Uridine => UMP. dGTP + Uridine <=> dGDP + UMP (R01880). Catalysed by uridine kinase: 105365433, Uck.
* Uridine => UMP. dTTP + Uridine <=> dTDP + UMP (R02097). Catalysed by uridine kinase: 105365433, Uck.
* Uridine => UMP. dCTP + Uridine <=> dCDP + UMP (R02327). Catalysed by uridine kinase: 105365433, Uck.
* Uridine => UMP. dUTP + Uridine <=> dUDP + UMP (R02332). Catalysed by uridine kinase: 105365433, Uck.
* UDP => UMP. UDP + H2O <=> UMP + Orthophosphate (R00155, EC 3.6.1.6). Catalysed by ectonucleoside triphosphate diphosphohydrolase 5/6: NTPase (105368179); soluble calcium-activated nucleotidase 1: 105361226.
* dUMP => dUDP. ATP + dUMP <=> ADP + dUDP (R02098, EC 2.7.4.9). Catalysed by dTMP kinase: 105368834.
* dUMP => Deoxyuridine. dUMP + H2O <=> Deoxyuridine + Orthophosphate (R02102, EC 3.1.3.5, 3.1.3.89). Catalysed by 5'-nucleotidase: Nt5b; 5'-deoxynucleotidase: 105366912; 5'-nucleotidase: 105359915.
* Deoxyuridine <=> Uracil. Deoxyuridine + Orthophosphate <=> Uracil + 2-Deoxy-D-ribose 1-phosphate (R02484, EC 2.4.2.3). Catalysed by uridine phosphorylase: 105362000, 105361772.
* dTMP => Thymidine. dTMP + H2O <=> Thymidine + Orthophosphate (R01569, EC 3.1.3.5, 3.1.3.89). Catalysed by 5'-nucleotidase: Nt5b; 5'-deoxynucleotidase: 105366912; 5'-nucleotidase: 105359915.
* Cytidine => CMP. ATP + Cytidine <=> ADP + CMP (R00513, EC 2.7.1.48). Catalysed by uridine kinase: 105365433, Uck.
* CMP => Cytidine. CMP + H2O <=> Cytidine + Orthophosphate (R00511, EC 3.1.3.5, 3.1.3.91). Catalysed by 5'-nucleotidase: Nt5b; 5'-nucleotidase: 105359915; 7-methylguanosine nucleotidase: cN-IIIB (105364898).
* Cytidine => CMP. UTP + Cytidine <=> UDP + CMP (R00516). Catalysed by uridine kinase: 105365433, Uck.
* CMP <=> CDP. ATP + CMP <=> ADP + CDP (R00512, EC 2.7.4.14). Catalysed by UMP-CMP kinase: Dak1.
* dCMP => dUMP. dCMP + H2O <=> dUMP + Ammonia (R01663, EC 3.5.4.12). Catalysed by dCMP deaminase: 105363398.
* dCMP => Deoxycytidine. dCMP + H2O <=> Deoxycytidine + Orthophosphate (R01664, EC 3.1.3.5, 3.1.3.89). Catalysed by 5'-nucleotidase: Nt5b; 5'-deoxynucleotidase: 105366912; 5'-nucleotidase: 105359915.
* dCMP <=> dCDP. ATP + dCMP <=> ADP + dCDP (R01665, EC 2.7.4.14). Catalysed by UMP-CMP kinase: Dak1.
* 2'-Deoxy-5-hydroxymethylcytidine-5'-diphosphate => 2'-Deoxy-5-hydroxymethylcytidine-5'-triphosphate. 2'-Deoxy-5-hydroxymethylcytidine-5'-diphosphate + ATP <=> 2'-Deoxy-5-hydroxymethylcytidine-5'-triphosphate + ADP (R00139, EC 2.7.4.6). Catalysed by nucleoside-diphosphate kinase: nmdyn-D7, 105368696, awd.
* Deoxycytidine => Deoxyuridine. Deoxycytidine + H2O <=> Deoxyuridine + Ammonia (R02485, EC 3.5.4.5). Catalysed by cytidine deaminase: 105365574.
* Cytidine => CMP. GTP + Cytidine <=> GDP + CMP (R00517, EC 2.7.1.48). Catalysed by uridine kinase: 105365433, Uck.
* Cytidine => CMP. dATP + Cytidine <=> dADP + CMP (R01548). Catalysed by uridine kinase: 105365433, Uck.
* Cytidine => Uridine. Cytidine + H2O <=> Uridine + Ammonia (R01878, EC 3.5.4.5). Catalysed by cytidine deaminase: 105365574.
* Cytidine => CMP. dGTP + Cytidine <=> dGDP + CMP (R02091). Catalysed by uridine kinase: 105365433, Uck.
* Cytidine => CMP. dCTP + Cytidine <=> dCDP + CMP (R02371). Catalysed by uridine kinase: 105365433, Uck.
* Cytidine => CMP. dUTP + Cytidine <=> dUDP + CMP (R02372). Catalysed by uridine kinase: 105365433, Uck.
* P1,P4-Bis(5'-uridyl) tetraphosphate => UTP. P1,P4-Bis(5'-uridyl) tetraphosphate + H2O <=> UTP + UMP (R00969, EC 3.6.1.17). Catalysed by bis(5'-nucleosidyl)-tetraphosphatase: Apf (105359353).
* Pseudouridine => Pseudouridine 5'-phosphate. ATP + Pseudouridine <=> ADP + Pseudouridine 5'-phosphate (R03315, EC 2.7.1.83). Catalysed by pseudouridylate synthase / pseudouridine kinase: 105368259.

[Modules complete in this genome]
* Pyrimidine degradation, uracil => beta-alanine, thymine => 3-aminoisobutanoate (M00046)
* Pyrimidine ribonucleotide biosynthesis, UMP => UDP/UTP,CDP/CTP (M00052)
* Deoxyribonucleotide biosynthesis, ADP/GDP/CDP/UDP => dATP/dGTP/dCTP/dUTP (M00053)
* Pyrimidine deoxyribonucleotide biosynthesis, UDP => dTTP (M00938)
